One subsystem of AGORA2 Lysinibacillus fusiformis ZC1, a genome-scale metabolic model of Lysinibacillus fusiformis ZC1, version 2.01: 3 reactions and 2 genes.
Reactions are grouped by the subsystem they have in other AGORA2 strains.

1. 1-beta-Aspartyl-N-acetyl-D-glucosaminylamine L-asparaginohydrolase
   N4-(Acetyl-Beta-D-Glucosaminyl)Asparagine + H2O <-> N-acetyl-D-glucosamine + L-asparagine  (cytoplasm)
   Genes: WP_004231727.1

2. CMP-N-acetylneuraminate:alpha-N-acetylneuraminyl-2,3-beta-D-galactoside alpha-2,8-N-acetylneuraminyltransferase
   CMP-N-acetyl-beta-neuraminate(2-) + alpha-N-acetylneuraminosyl-(2->3)-beta-D-galactosyl-(1->4)-beta-D-glucosylceramide(1-) <-> CMP + GD3 + H+  (cytoplasm)
   Genes: BFZC1_RS16305

3. CMP-N-acetylneuraminate:alpha-N-acetylneuraminyl-2,3-beta-D-galactoside alpha-2,8-N-acetylneuraminyltransferase
   alpha-N-Acetylneuraminyl-2,3-beta-D-galactosyl-R + CMP-N-acetyl-beta-neuraminate(2-) <-> alpha-N-Acetylneuraminyl-2,8-alpha-N-acetylneuraminyl-2,3-beta-D- galactosyl-R + CMP + H+  (cytoplasm)
   Genes: BFZC1_RS16305

Genes: WP_004231727.1, BFZC1_RS16305

Subsystem: N-glycan degradation